AGORA2 Enterococcus avium ATCC 14025: Methionine and cysteine metabolism
Organism: Enterococcus avium ATCC 14025
24 reactions and 32 genes.

1. homoserine O-trans-acetylase, EC 2.3.1.31
   Acetyl-CoA + L-homoserine <=> O-Acetyl-L-homoserine + Coenzyme A  (cytosol)
   Genes: g.29873.CDS.3245

2. O-acetylhomoserine (thiol)-lyase, EC 2.5.1.49
   O-Acetyl-L-homoserine + Hydrogen sulfide => Acetate + proton + L-homocysteine  (cytosol)
   Genes: 1140002.4.3454.peg

3. O-Acetyl-L-homoserine acetate-lyase, EC 2.5.1.49
   O-Acetyl-L-homoserine + Reduced thioredoxin + thiosulfate(2-) <=> Acetate + proton + L-homocysteine + Sulfite + Oxidized thioredoxin  (cytosol)
   Genes: 1140002.3.peg.3532

4. cysteine synthase (Thiosulfate), EC 2.5.1.47
   O-Acetyl-L-serine + Reduced thioredoxin + thiosulfate(2-) <=> Acetate + L-cysteine + proton + Sulfite + Oxidized thioredoxin  (cytosol)
   Genes: 1140002.3.peg.2469 or 1140002.3.peg.806

5. Cysteine Desulfhydrase, EC 4.4.1.1
   L-cysteine + Water => Hydrogen sulfide + Ammonium + Pyruvate  (cytosol)
   Genes: g.29873.CDS.2530 or g.29873.CDS.1534

6. cysteine synthase, EC 2.5.1.47
   O-Acetyl-L-serine + Hydrogen sulfide => Acetate + L-cysteine + proton  (cytosol)
   Genes: 1140002.4.1112_5.peg or 1140002.4.3725_5.peg or 1140002.4.4435_8.peg

7. O-Acetyl-L-homoserine succinate-lyase (adding cysteine), EC 2.5.1.48
   O-Acetyl-L-homoserine + L-cysteine => Acetate + L-cystathionine + proton  (cytosol)
   Genes: 1140002.4.1350.peg

8. Cystathionine G-Lyase, EC 4.4.1.1
   L-cystathionine + Water => 2-Oxobutanoate + L-cysteine + Ammonium  (cytosol)
   Genes: g.29873.CDS.2530

9. O-succinylhomoserine lyase reversible, EC 4.2.99.9
   L-cysteine + O-Succinyl-L-homoserine <=> L-cystathionine + proton + Succinate  (cytosol)
   Genes: 1140002.3.peg.566

10. cystathionine b-lyase, EC 4.4.1.8
   L-cystathionine + Water => L-homocysteine + Ammonium + Pyruvate  (cytosol)
   Genes: 1140002.4.1516_18.peg

11. Adenosylhomocysteinase, EC 3.3.1.1
   S-Adenosyl-L-homocysteine + Water <=> Adenosine + L-homocysteine  (cytosol)
   Genes: g.29873.CDS.216

12. Cystathionine Beta-Synthase, EC 4.2.1.22
   L-homocysteine + L-serine => L-cystathionine + Water  (cytosol)
   Genes: 1140002.4.1112_5.peg or 1140002.4.3725_5.peg or 1140002.4.4435_8.peg

13. Methionine Synthase, EC 2.1.1.13
   5-Methyltetrahydrofolate + L-homocysteine => proton + L-methionine + 5,6,7,8-Tetrahydrofolate  (cytosol)
   Genes: 1140002.4.3217.peg

14. Methionine Adenosyltransferase, EC 2.5.1.6
   ATP + Water + L-methionine => S-Adenosyl-L-methionine + hydrogenphosphate + Diphosphate  (cytosol)
   Genes: g.29873.CDS.2294

15. S-Adenosyl-L-methionine DNA cytosine-5--methyltransferase
   S-Adenosyl-L-methionine + DNA cytosine => S-Adenosyl-L-homocysteine + DNA 5-methylcytosine + proton  (cytosol)
   Genes: g.29873.CDS.4374

16. S-adenosylhomocysteine nucleosidase reversible, EC 3.2.2.9
   S-Adenosyl-L-homocysteine + Water <=> Adenine + S-Ribosyl-L-homocysteine  (cytosol)
   Genes: g.29873.CDS.2458 and g.29873.CDS.2458

17. S-ribosylhomocysteine cleavage enzyme, EC 4.4.1.21
   S-Ribosyl-L-homocysteine => 4,5-dihydroxy-2,3-pentanedione + L-homocysteine  (cytosol)
   Genes: g.29873.CDS.4181

18. L-methionine-S-oxide reductase, reversible, EC 1.8.4.13, 1.8.4.14
   L-Methionine Sulfoxide + Reduced thioredoxin <=> Water + L-methionine + Oxidized thioredoxin  (cytosol)
   Genes: g.29873.CDS.4450 or g.29873.CDS.669 or g.29873.CDS.4306

19. O-succinylhomoserine lyase (H2S), irreversible, EC 4.2.99.9
   Hydrogen sulfide + O-Succinyl-L-homoserine => proton + L-homocysteine + Succinate  (cytosol)
   Genes: 1140002.3.peg.566

20. homoserine O-succinyltransferase, EC 2.3.1.46
   L-homoserine + Succinyl-CoA => Coenzyme A + O-Succinyl-L-homoserine  (cytosol)
   Genes: 1140002.4.3453.peg

21. O-succinylhomoserine lyase (elimination)
   Water + O-Succinyl-L-homoserine => 2-Oxobutanoate + proton + Ammonium + Succinate  (cytosol)
   Genes: g.29873.CDS.1938

22. 3-Mercaptolactate:NAD+ Oxidoreductase, EC 1.1.1.27
   3-Mercaptolactate + Nicotinamide adenine dinucleotide <=> proton + 3-mercaptopyruvate + Nicotinamide adenine dinucleotide - reduced  (cytosol)
   Genes: g.29873.CDS.4308 or g.29873.CDS.533 or g.29873.CDS.3721 or g.29873.CDS.3781

23. Serine acetyltransferase (EC 2.3.1.30)
   Acetyl-CoA + L-serine => O-Acetyl-L-serine + Coenzyme A  (cytosol)
   Genes: 1140002.4.1596_3.peg or 1140002.4.165_1.peg

24. L-Serine Ammonia-Lyase Ec:4.3.1.17
   L-serine => Ammonium + Pyruvate  (cytosol)
   Genes: g.29873.CDS.3133 and g.29873.CDS.3270